ACSL3: predicted functional interactions
Reactome functional interaction network. Organism: Homo sapiens.

- ACSL3 has a predicted functional interaction (classifier score) with ACSL4 (0.94), RHBDD1 (0.89), SPTLC1 (0.89).